Pyridoxal 5'-phosphate salvage in Pedobacter westerhofensis

Class: Cofactor metabolism. Proteins placed by automatic annotation (unreviewed entries).

Sub-pathway: pyridoxal 5'-phosphate from pyridoxine 5'-phosphate
Step 1 of 1: pyridoxal 5'-phosphate synthase (EC 1.4.3.5). Genes: pdxH (SAMN06265348_104247, A0A521CW78)
  pyridoxine 5'-phosphate + O2 = pyridoxal 5'-phosphate + H2O2 [RHEA:15149]
  pyridoxamine 5'-phosphate + O2 + H2O = pyridoxal 5'-phosphate + H2O2 + NH4(+) [RHEA:15817]
